tRNA modification in Methanomethylovorans hollandica DSM 15978

Genome GCF_000328665.1 (Euryarchaeota); 35 of 67 orthologous groups present.

- DusA, tRNA-dihydrouridine synthase (COG0042; EC 1.3.1.91): METHO_RS11695 (WP_015325744.1, 329 aa)
- MiaB, tRNA A37 methylthiotransferase MiaB (COG0621; EC 2.8.4.3): METHO_RS02840 (WP_015324015.1, 433 aa)
- TsaC, tRNA A37 threonylcarbamoyladenosine synthetase subunit TsaC/SUA5/YrdC (COG0009; EC 2.7.7.87): METHO_RS07930 (WP_015325019.1, 349 aa)
- TsaD, tRNA A37 threonylcarbamoyltransferase TsaD (COG0533; EC 2.3.1.234): METHO_RS02775 (WP_015324002.1, 338 aa)
- Bud32, tRNA A37 threonylcarbamoyltransferase component Bud32 (COG3642): METHO_RS02780 (WP_015324003.1, 190 aa)
- Pcc1, tRNA A37 threonylcarbamoyladenosine modification (KEOPS) complex,  Pcc1 subunit (COG2892): METHO_RS09050 (WP_015325232.1, 83 aa)
- Trm11, tRNA G10 N-methylase Trm11 (COG1041; EC 2.1.1.214): METHO_RS00705 (WP_015323597.1, 345 aa)
- QueC, 7-cyano-7-deazaguanine synthase (queuosine biosynthesis) (COG0603; EC 6.3.4.20): METHO_RS07030 (WP_015324848.1, 252 aa), METHO_RS08800 (WP_048831130.1, 233 aa)
- QueD, 6-pyruvoyl-tetrahydropterin synthase (COG0720; EC 4.1.2.50): METHO_RS08785 (WP_156811243.1, 114 aa)
- QueE, 7-carboxy-7-deazaguanine synthase NrdG/QueE (COG0602; EC:4.3.99.3): METHO_RS08790 (WP_015325179.1, 238 aa)
- QueG, Epoxyqueuosine reductase QueG (queuosine biosynthesis) (COG1600; EC 1.17.99.6): METHO_RS10935 (WP_015325605.1, 260 aa)
- CCA1, tRNA nucleotidyltransferase (CCA-adding enzyme) (COG1746; EC 2.7.7.72): METHO_RS09735 (WP_015325364.1, 453 aa)
- Cgi121, tRNA threonylcarbamoyladenosine modification (KEOPS) complex,  Cgi121 subunit (COG1617): METHO_RS02830 (WP_015324013.1, 169 aa)
- Gcd14, tRNA A58 N-methylase Trm61 (COG2519; EC 2.1.1.220): METHO_RS10100 (WP_015325437.1, 250 aa)
- Pus10, tRNA U54 and U55 pseudouridine synthase Pus10 (COG1258; EC 5.4.99.25): METHO_RS03465 (WP_015324134.1, 430 aa)
- SEN2, tRNA splicing endonuclease subunit SEN34 (COG1676; EC 4.6.1.16): METHO_RS03615 (WP_015324164.1, 354 aa)
- TadA, tRNA(Arg) A34 adenosine deaminase TadA (COG0590; EC 3.5.4.33): METHO_RS05450 (WP_015324534.1, 153 aa), METHO_RS06225 (WP_015324690.1, 143 aa)
- Tgt, Queuine/archaeosine tRNA-ribosyltransferase (COG0343; EC 2.4.2.29): METHO_RS01175 (WP_015323684.1, 482 aa)
- Thg1, tRNA(His) 5'-end guanylyltransferase (COG4021; EC 2.7.7.79): METHO_RS09870 (WP_015325391.1, 243 aa)
- TiaS, tRNA(Ile2) C34 agmatinyltransferase TiaS (COG1571; EC 6.3.4.22): METHO_RS03605 (WP_015324162.1, 305 aa), METHO_RS11160 (WP_015325646.1, 427 aa)
- TilS, tRNA(Ile)-lysidine synthase TilS/MesJ or tRNA-C32 2-thiocytidine synthase TtcA (COG0037; EC 6.3.4.19;EC 2.8.1.-): METHO_RS04810 (WP_015324406.1, 302 aa), METHO_RS07055 (WP_015324854.1, 358 aa), METHO_RS11760 (WP_015325757.1, 345 aa)
- Trm5, tRNA-G37 N-methylase Trm5 (COG2520; EC 2.1.1.228): METHO_RS06100 (WP_015324665.1, 335 aa), METHO_RS07285 (WP_048831280.1, 342 aa), METHO_RS11300 (WP_281162810.1, 88 aa)
- Trm7, tRNA-C32/G34 (ribose-2'-O)-methylase Trm7 (COG0293; EC 2.1.1.205): METHO_RS02815 (WP_015324010.1, 256 aa)
- TrmA, tRNA/tmRNA/rRNA uracil-C5-methylase, TrmA/RlmC/RlmD family (COG2265; EC 2.1.1.35;EC 2.1.1.189;EC 2.1.1.190): METHO_RS02305 (WP_052309362.1, 338 aa)
- TrmJ, tRNA-C32,U32 (ribose-2'-O)-methylase TrmJ or a related methyltransferase (COG0565; EC 2.1.1.200): METHO_RS03865 (WP_015324211.1, 236 aa)
- Dcm, tRNA-C38 C5-methylase DNMT2/TRDMT1 (COG0270; EC 2.1.1.204): METHO_RS13015 (WP_015313978.1, 263 aa), METHO_RS13175 (WP_015313962.1, 355 aa)
- CmoM, tRNA-U34 5-carboxymethoxyuridine methylase CmoM (COG2227; EC:2.1.1.-): METHO_RS00915 (WP_245546308.1, 225 aa), METHO_RS06155 (WP_015324676.1, 541 aa), METHO_RS06190 (WP_015324683.1, 245 aa)
- TrmO, tRNA (Thr-GGU) A37 N6-methylase (COG1720; EC 2.1.1.-): METHO_RS02140 (WP_281162796.1, 106 aa)
- TrmY, tRNA pseudouridine-54 N-methylase (COG1901; EC 2.1.1.257): METHO_RS03460 (WP_015324133.1, 204 aa)
- Trm1, tRNA-G26 N,N-dimethylase Trm1 (COG1867; EC 2.1.1.216): METHO_RS07305 (WP_015324900.1, 387 aa)
- TruA, tRNA-U38,U39,U40 pseudouridine synthase TruA (COG0101; EC 5.4.99.12): METHO_RS00690 (WP_015323594.1, 269 aa)
- TruB, tRNA-U55 pseudouridine synthase TruB (COG0130; EC 5.4.99.25): METHO_RS13365 (WP_015325332.1, 339 aa)
- TruD, tRNA(Glu) U13 pseudouridine synthase TruD (COG0585; EC 5.4.99.27): METHO_RS06790 (WP_015324796.1, 438 aa)
- Tyw1, Wyosine [tRNA(Phe)-imidazoG37] synthetase (COG0731; EC 4.1.3.44): METHO_RS00200 (WP_015323505.1, 312 aa), METHO_RS10180 (WP_015325453.1, 327 aa)
- , Predicted subunit of tRNA(5-methylaminomethyl-2-thiouridylate) methyltransferase (COG2117): METHO_RS04135 (WP_015324265.1, 198 aa)
Not found in this genome: MiaA (COG0324), MiaE (COG4445), TsaB (COG1214), TsaE (COG0802), TcdA (COG1179), TrmB (COG0220), TrmD (COG0336), MnmA (COG0482), MnmC (COG4121), MnmE (COG0486), MnmG (COG0445), PcnB (COG0617), QueA (COG0809), QueFC (COG0780), SelU (COG2603), SpoU (COG0566), Tan1 (COG1818), RluF (COG1187), TmcA (COG1444), TmcAL (COG1323), Trl1 (COG5324), Trm4 (COG0144), TrmFO (COG1206), CmoB (COG0500), TapT (COG1187), TrmK (COG2384), TrmL (COG0219), TrmN6 (COG4123), TrmR (COG4122), Trm10 (COG2419), Trm14 (COG0116), Tyw3 (COG1590)
